L-proline degradation into L-glutamate in Zymobacter palmae

Class: Amino-acid degradation. Proteins placed by automatic annotation (unreviewed entries).

Sub-pathway: L-glutamate from L-proline
Step 2 of 2: L-glutamate gamma-semialdehyde dehydrogenase (EC 1.2.1.88); proline dehydrogenase (EC 1.5.5.2). Genes: ZBT109_1034 (A0A348HDU9)
  L-glutamate 5-semialdehyde + NAD(+) + H2O = L-glutamate + NADH + 2 H(+) [RHEA:30235]
  L-proline + a quinone = (S)-1-pyrroline-5-carboxylate + a quinol + H(+) [RHEA:23784]
